Isopentenyl diphosphate biosynthesis via mevalonate pathway in Metarhizium anisopliae BRIP 53293

Class: Isoprenoid biosynthesis. Proteins placed by automatic annotation (unreviewed entries).

Sub-pathway: isopentenyl diphosphate from (R)-mevalonate
Step 1 of 3: mevalonate kinase (EC 2.7.1.36). Genes: H634G_04845 (A0A0D9P3E1), H634G_02090 (A0A0D9P8C7)
  (R)-mevalonate + ATP = (R)-5-phosphomevalonate + ADP + H(+) [RHEA:17065]
Step 2 of 3: phosphomevalonate kinase (EC 2.7.4.2). Genes: H634G_04534 (A0A0D9P644)
  (R)-5-phosphomevalonate + ATP = (R)-5-diphosphomevalonate + ADP [RHEA:16341]
Step 3 of 3: diphosphomevalonate decarboxylase (EC 4.1.1.33). Genes: H634G_01354 (A0A0D9PEI6)
  (R)-5-diphosphomevalonate + ATP = isopentenyl diphosphate + ADP + CO2 + phosphate [RHEA:23732]

Not placed at a step:
Member: adenine phosphoribosyltransferase (EC 2.4.2.7). Genes: H634G_04159 (A0A0D9P513)
  AMP + diphosphate = 5-phospho-alpha-D-ribose 1-diphosphate + adenine [RHEA:16609]
Other members. Genes: H634G_10865 (A0A0D9NIQ5)
